Pathway: ABC transporters - Malania oleifera
KEGG pathway mof02010
Organism: Malania oleifera (Eukaryotes > Plants > Eudicots > Ximeniaceae)
Genes are placed on KEGG's reference pathway by orthology. The organism may not use every step.
Class: Environmental Information Processing > Membrane transport

Genes:
- 131167326: ABC transporter [K05643]
- 131146789: ABC transporter [K05657]
- 131143896: ABC transporter
- 131145000: ABC transporter
- 131156384: ABC transporter
- 131158208: putative ABC transporter
- 131158588: ABC transporter
- 131162489: ABC transporter
- 131164302: ABC transporter
- 131165573: ABC transporter
- 131168541: ABC transporter
- 131168559: ABC transporter
- 131168675: ABC transporter
- 131148999: ABC transporter [K05662]
- 131145951: ABC transporter
